IMP biosynthesis via salvage pathway in Aliiroseovarius pelagivivens

Class: Purine metabolism. Proteins placed by automatic annotation (unreviewed entries).

Sub-pathway: IMP from hypoxanthine
Step 1 of 1: hypoxanthine phosphoribosyltransferase (EC 2.4.2.8). Genes: hpt (ALP8811_01356, A0A2R8AJW8)
  GMP + diphosphate = guanine + 5-phospho-alpha-D-ribose 1-diphosphate [RHEA:25424]
  IMP + diphosphate = hypoxanthine + 5-phospho-alpha-D-ribose 1-diphosphate [RHEA:17973]
